# Bacterial chemotaxis - Advenella mimigardefordensis
KEGG pathway amim02030
Organism: Advenella mimigardefordensis (Prokaryotes > Bacteria > Betaproteobacteria > Advenella)
Genes are placed on KEGG's reference pathway by orthology. The organism may not use every step.
Class: Cellular Processes > Cell motility

Interactions and regulation (reference wiring, genes placed by orthology):
  Key: -> activation, -| inhibition, => induced expression, =| repressed expression, --- binding, -+- dissociation, ..> indirect effect, -/- lost interaction, ... state change.
  Dipeptide -> dppA2/dppA3/dppA4

Genes:
  dppA2 (MIM_c26420): dipeptide transport system substrate-binding protein [K12368]
  dppA3 (MIM_c26430): dipeptide transport system substrate-binding protein [K12368]
  dppA4 (MIM_c26440): dipeptide transport system substrate-binding protein [K12368]
